Hypericibacter-adhaerens (paromita98/RECONSTRUCTION-OF-GENOME-SCALE-METABOLIC-MODEL): PWY-8017-2
Organism: Hypericibacter adhaerens
18 reactions and 12 genes.

reaction | equation | compartment | EC | gene rule | PMID
L-Tryptophan:2-oxoglutarate aminotransferase | 2-Oxoglutarate + L-Tryptophan ⇌ L-Glutamate + Indolepyruvate | cytosol | 2.6.1.1, 2.6.1.57, 2.6.1.27 | NZ_CP042582_1_1110883_1112049 or NZ_CP042582_1_1936858_1938024 or NZ_CP042582_1_2632796_2633956 | -
5-Hydroxy-L-tryptophan:2-oxoglutarate aminotransferase | 2-Oxoglutarate + 5-Hydroxy-L-tryptophan ⇌ L-Glutamate + 5-Hydroxyindolepyruvate | cytosol | 2.6.1.1, 2.6.1.57, 2.6.1.27 | NZ_CP042582_1_1110883_1112049 or NZ_CP042582_1_1936858_1938024 or NZ_CP042582_1_2632796_2633956 | -
Indolelactate:NAD+ oxidoreductase | NAD + Indolelactate ⇌ H+ + NADH + Indolepyruvate | cytosol | 1.1.1.110, 1.1.1.222 | - | -
Phenyllactate:NAD+ oxidoreductase | NAD + PLCT ⇌ H+ + NADH + Phenylpyruvate | cytosol | 1.1.1.110, 1.1.1.222 | - | -
Phenyllactate:NADP+ oxidoreductase | NADP + PLCT ⇌ H+ + NADPH + Phenylpyruvate | cytosol | 1.1.1.110, 1.1.1.222 | - | -
4-hydroxyphenyllactate:NAD+ oxidoreductase | NAD + HPL ⇌ H+ + NADH + p-hydroxyphenylpyruvate | cytosol | 1.1.1.110, 1.1.1.222 | - | -
(R)-3-(4-hydroxyphenyl)lactate:NAD+ 2-oxidoreductase | NAD + (R)-3-(4-Hydroxyphenyl)lactate ⇌ H+ + NADH + p-hydroxyphenylpyruvate | cytosol | 1.1.1.110, 1.1.1.222 | - | -
4-Hydroxyphenyllactate:NADP+ oxidoreductase | NADP + HPL ⇌ H+ + NADPH + p-hydroxyphenylpyruvate | cytosol | 1.1.1.110, 1.1.1.222 | - | -
(R)-3-(4-hydroxyphenyl)lactate:NADP+ 2-oxidoreductase | NADP + (R)-3-(4-Hydroxyphenyl)lactate ⇌ H+ + NADPH + p-hydroxyphenylpyruvate | cytosol | 1.1.1.110, 1.1.1.222 | - | -
(E)-cinnamoyl-CoA:(R)-phenyllactate CoA-transferase | H+ + PLCT + Cinnamoyl-CoA → (E)-Cinnamate + (R)-Phenyllactyl-CoA | cytosol | 2.8.3.17 | - | -
3-(aryl)acrylate reductase | (E)-Cinnamate + ETF-Reduced → H+ + ETF-Oxidized + Phenylpropanoate | cytosol | 1.3.8.15 | NZ_CP042582_1_129520_130635 or NZ_CP042582_1_2119957_2121102 or NZ_CP042582_1_2266383_2267513 or NZ_CP042582_1_2273808_2274941 or NZ_CP042582_1_2707180_2706050 or NZ_CP042582_1_290827_291939 or NZ_CP042582_1_3381616_3380483 or NZ_CP042582_1_3826942_3828039 or NZ_CP042582_1_5764136_5763042 | -
(R)-3-(aryl)lactoyl-CoA dehydratase | (R)-Phenyllactyl-CoA → H2O + H+ + Cinnamoyl-CoA | cytosol | 4.2.1.175 | - | -
(R)-3-(aryl)lactoyl-CoA dehydratase | (R)-3-(indol-3-yl)lactoyl-CoA → H2O + (E)-3-(indol-3-yl)acryloyl-CoA | cytosol | 4.2.1.175 | - | -
3-(aryl)acryloyl-CoA:(R)-3-(aryl)lactate CoA-transferase | Indolelactate + (E)-3-(indol-3-yl)acryloyl-CoA ⇌ (R)-3-(indol-3-yl)lactoyl-CoA + (2E)-3-(1H-indol-3-yl)prop-2-enoate | cytosol | 2.8.3.17 | - | -
3-(aryl)acrylate reductase | ETF-Reduced + (2E)-3-(1H-indol-3-yl)prop-2-enoate → H+ + ETF-Oxidized + 3-(1H-indol-3-yl)propanoate | cytosol | 1.3.8.15 | NZ_CP042582_1_129520_130635 or NZ_CP042582_1_2119957_2121102 or NZ_CP042582_1_2266383_2267513 or NZ_CP042582_1_2273808_2274941 or NZ_CP042582_1_2707180_2706050 or NZ_CP042582_1_290827_291939 or NZ_CP042582_1_3381616_3380483 or NZ_CP042582_1_3826942_3828039 or NZ_CP042582_1_5764136_5763042 | -
(R)-3-(aryl)lactoyl-CoA dehydratase | (2R)-2-hydroxy-3-(4-hydroxyphenyl)propanoyl-CoA → H2O + 4-Coumaroyl-CoA | cytosol | 4.2.1.175 | - | -
3-(aryl)acryloyl-CoA:(R)-3-(aryl)lactate CoA-transferase | 4-Coumaroyl-CoA + (R)-3-(4-Hydroxyphenyl)lactate ⇌ 4-Coumarate + (2R)-2-hydroxy-3-(4-hydroxyphenyl)propanoyl-CoA | cytosol | 2.8.3.17 | - | -
3-(aryl)acrylate reductase | 4-Coumarate + ETF-Reduced → H+ + ETF-Oxidized + Phloretate | cytosol | 1.3.8.15 | NZ_CP042582_1_129520_130635 or NZ_CP042582_1_2119957_2121102 or NZ_CP042582_1_2266383_2267513 or NZ_CP042582_1_2273808_2274941 or NZ_CP042582_1_2707180_2706050 or NZ_CP042582_1_290827_291939 or NZ_CP042582_1_3381616_3380483 or NZ_CP042582_1_3826942_3828039 or NZ_CP042582_1_5764136_5763042 | -

Genes: NZ_CP042582_1_1110883_1112049, NZ_CP042582_1_1936858_1938024, NZ_CP042582_1_2632796_2633956, NZ_CP042582_1_129520_130635, NZ_CP042582_1_2119957_2121102, NZ_CP042582_1_2266383_2267513, NZ_CP042582_1_2273808_2274941, NZ_CP042582_1_2707180_2706050, NZ_CP042582_1_290827_291939, NZ_CP042582_1_3381616_3380483, NZ_CP042582_1_3826942_3828039, NZ_CP042582_1_5764136_5763042